MapMan bin: RNA processing > RNA export > mRNA export regulation > regulatory protein (GLE1) of LOS4 helicase
Species: Chenopodium quinoa
Database: MapMan bin assignment (MapMan store resource 546)
Identifier: 16.3.4.2
Parent bin: RNA processing > RNA export > mRNA export regulation

Genes assigned to this bin (2):
- aur62005511-ra
- aur62024231-ra
